EMBL GEMs Paraburkholderia sartisoli LMG 24000: Aromatic Compound degradation
Organism: Paraburkholderia sartisoli LMG 24000
6 reactions and 5 genes.
The model file names no subsystems; reactions are grouped by the subsystem or pathway that their identifiers have in BiGG, VMH, KEGG or MetaCyc, so a group may be only a fragment of its pathway.

- Coenzyme A + 4 H+ + O-Succinylbenzoyl-CoA <=> Succinyl-CoA + Benzoyl-CoA in the cytosol. Benzoylsuccinyl-CoA thiolase, no gene assigned.
- H2O + Nicotinamide adenine dinucleotide + Benzaldehyde => 2 H+ + Nicotinamide adenine dinucleotide - reduced + Benzoate in the cytosol. Benzaldehyde dehydrogenase (EC 1.2.1.29), encoded by WP_090531478.1.
- ATP + Coenzyme A + 4 H+ + Benzoate => AMP + Diphosphate + Benzoyl-CoA in the cytosol. Benzoate CoA ligase (EC 6.2.1.25), encoded by WP_090535436.1.
- H2O + Nicotinamide adenine dinucleotide + 4-Hydroxybenzaldehyde => 4-Hydroxybenzoate + 2 H+ + Nicotinamide adenine dinucleotide - reduced in the cytosol. VNDH 2 (EC 1.2.1.64), encoded by WP_090531478.1.
- 4-Hydroxybenzoate + ATP + Coenzyme A => AMP + Diphosphate + 4 hydroxybenoyl CoA in the cytosol. 4-hydroxybenzoate--coenzyme A ligase (EC 6.2.1.27), encoded by WP_090535436.1.
- 6 H+ + 4 hydroxybenoyl CoA + Ferredoxin (reduced form 4:2) => H2O + Benzoyl-CoA + Ferredoxin (oxidized form 4:2) in the cytosol. 4-hydroxybenzoylCoA reducatse, encoded by WP_090531946.1 and WP_090531949.1 and WP_090535763.1.